Sporosarcina_sp__MAG_02__testmultiplegenomes_RAST_fbamodel_SEED_model (TheMEMOLab/SalmonMicrobialGenomeAtlas_SMGA): Phenylalanine, tyrosine and tryptophan biosynthesis
Organism: Sporosarcina sp.
17 reactions and 17 genes.
The model file names no subsystems; reactions are grouped by the subsystem or pathway that their identifiers have in BiGG, VMH, KEGG or MetaCyc, so a group may be only a fragment of its pathway.

1. 1S 2R 1 C indol 3 ylglycerol 3 phosphate D glyceraldehyde 3 phosphate lyase (rxn01682_c0), EC 4.1.2.8, 4.2.1.20
   Indoleglycerol phosphate <-> Glyceraldehyde3-phosphate + indol  (cytosol_0)
   Genes: Sporosarcina_sp._MAG_02__testmultiplegenomes.RAST.CDS.619 and Sporosarcina_sp._MAG_02__testmultiplegenomes.RAST.CDS.620

2. L serine hydro lyase adding indole L tryptophan forming (rxn00474_c0), EC 4.2.1.122, 4.2.1.20
   L-Serine + indol -> H2O + L-Tryptophan  (cytosol_0)
   Genes: Sporosarcina_sp._MAG_02__testmultiplegenomes.RAST.CDS.620 and Sporosarcina_sp._MAG_02__testmultiplegenomes.RAST.CDS.619

3. ATP:shikimate 3-phosphotransferase (rxn01739_c0), EC 2.7.1.71
   ATP + Shikimate -> ADP + H+ + 3-phosphoshikimate  (cytosol_0)
   Genes: Sporosarcina_sp._MAG_02__testmultiplegenomes.RAST.CDS.182

4. Phosphoenolpyruvate 3 phosphoshikimate 5 O 1 carboxyvinyl transferase (rxn02476_c0), EC 2.5.1.19
   Phosphoenolpyruvate + 3-phosphoshikimate <-> Phosphate + 5-O--1-Carboxyvinyl-3-phosphoshikimate  (cytosol_0)
   Genes: Sporosarcina_sp._MAG_02__testmultiplegenomes.RAST.CDS.2496

5. 5 O 1 Carboxyvinyl 3 phosphoshikimate phosphate lyase chorismate forming (rxn01255_c0), EC 4.2.3.5
   5-O--1-Carboxyvinyl-3-phosphoshikimate -> Phosphate + Chorismate  (cytosol_0)
   Genes: Sporosarcina_sp._MAG_02__testmultiplegenomes.RAST.CDS.379

6. Chorismate pyruvate-lyase (amino-accepting) (rxn00727_c0), EC 4.1.3.27
   L-Glutamine + Chorismate -> Pyruvate + L-Glutamate + H+ + Anthranilate  (cytosol_0)
   Genes: Sporosarcina_sp._MAG_02__testmultiplegenomes.RAST.CDS.2074

7. N 5 Phospho D ribosylanthranilate pyrophosphate phosphoribosyl transferase (rxn00791_c0), EC 2.4.2.18
   Anthranilate + PRPP -> PPi + H+ + N-5-phosphoribosyl-anthranilate  (cytosol_0)
   Genes: Sporosarcina_sp._MAG_02__testmultiplegenomes.RAST.CDS.2073

8. N-(5-Phospho-beta-D-ribosyl)anthranilate ketol-isomerase (rxn02508_c0), EC 5.3.1.24
   N-5-phosphoribosyl-anthranilate <-> 1-(2-carboxyphenylamino)-1-deoxyribulose 5-phosphate  (cytosol_0)
   Genes: Sporosarcina_sp._MAG_02__testmultiplegenomes.RAST.CDS.618

9. Chorismate pyruvatemutase (rxn01256_c0), EC 5.4.99.5
   Chorismate -> Prephenate  (cytosol_0)
   Genes: Sporosarcina_sp._MAG_02__testmultiplegenomes.RAST.CDS.2956 or Sporosarcina_sp._MAG_02__testmultiplegenomes.RAST.CDS.2493 or Sporosarcina_sp._MAG_02__testmultiplegenomes.RAST.CDS.943

10. Prephenate:NAD+ oxidoreductase(decarboxylating) (rxn01268_c0), EC 1.3.1.12
   NAD + Prephenate -> NADH + CO2 + p-hydroxyphenylpyruvate  (cytosol_0)
   Genes: Sporosarcina_sp._MAG_02__testmultiplegenomes.RAST.CDS.2495 or Sporosarcina_sp._MAG_02__testmultiplegenomes.RAST.CDS.2496

11. Prephenate:NADP+ oxidoreductase(decarboxylating) (rxn01269_c0), EC 1.3.1.13
   NADP + Prephenate -> NADPH + CO2 + p-hydroxyphenylpyruvate  (cytosol_0)
   Genes: Sporosarcina_sp._MAG_02__testmultiplegenomes.RAST.CDS.2495

12. prephenate hydro lyase decarboxylating phenylpyruvate forming (rxn01000_c0), EC 4.2.1.51, 4.2.1.91
   H+ + Prephenate -> H2O + CO2 + Phenylpyruvate  (cytosol_0)
   Genes: Sporosarcina_sp._MAG_02__testmultiplegenomes.RAST.CDS.2956 or Sporosarcina_sp._MAG_02__testmultiplegenomes.RAST.CDS.943

13. chorismate pyruvate lyase amino accepting anthranilate forming (rxn00726_c0), EC 4.1.3.27
   NH3 + Chorismate -> H2O + Pyruvate + H+ + Anthranilate  (cytosol_0)
   Genes: Sporosarcina_sp._MAG_02__testmultiplegenomes.RAST.CDS.2074

14. Shikimate NADP plus 3 oxidoreductase (rxn01740_c0), EC 1.1.1.25, 1.1.1.282
   NADP + Shikimate <-> NADPH + H+ + 3-Dehydroshikimate  (cytosol_0)
   Genes: Sporosarcina_sp._MAG_02__testmultiplegenomes.RAST.CDS.2650

15. Phosphoenolpyruvate D erythrose 4 phosphate C 1 carboxyvinyltransferase phosphate hydrolysing 2 carboxy 2 oxoethyl forming (rxn01332_c0), EC 2.5.1.54, 4.1.2.15
   H2O + Phosphoenolpyruvate + D-Erythrose4-phosphate -> Phosphate + DAHP  (cytosol_0)
   Genes: Sporosarcina_sp._MAG_02__testmultiplegenomes.RAST.CDS.2956

16. 2 Dehydro 3 deoxy D arabino heptonate 7 phosphate phosphate lyase cyclyzing (rxn02212_c0), EC 4.2.3.4
   DAHP -> Phosphate + 5-Dehydroquinate  (cytosol_0)
   Genes: Sporosarcina_sp._MAG_02__testmultiplegenomes.RAST.CDS.378 or Sporosarcina_sp._MAG_02__testmultiplegenomes.RAST.CDS.2492

17. 3-Dehydroquinate hydro-lyase (rxn02213_c0), EC 4.2.1.10
   5-Dehydroquinate -> H2O + 3-Dehydroshikimate  (cytosol_0)
   Genes: Sporosarcina_sp._MAG_02__testmultiplegenomes.RAST.CDS.2452 or Sporosarcina_sp._MAG_02__testmultiplegenomes.RAST.CDS.1882